Clusters of the STRING functional association network
Organism: Selaginella moellendorffii

Mixed, incl. DNA photolyase, and Glycogen biosynthetic process: D8QN43_SELML, D8SJD1_SELML, D8SV55_SELML, D8T6J2_SELML, D8T6Q4_SELML
ZNRF4 /RNF13/RNF167, PA domain, and EF hand: D8QMI9_SELML, D8QQZ4_SELML, D8R7P3_SELML, D8S2Y5_SELML, D8S8A5_SELML, D8TB16_SELML
Mixed, incl. Box C/D snoRNP assembly, and GPN-loop GTPase: D8QSM4_SELML, D8QY90_SELML, D8R143_SELML, D8R238_SELML, D8R3B0_SELML, D8R4D8_SELML, D8RAH0_SELML, D8RBT4_SELML, D8RGE6_SELML, D8RHG1_SELML, D8RKC2_SELML, D8RKN3_SELML, D8RM29_SELML, D8RM44_SELML, D8RTX8_SELML, D8RVG1_SELML, D8RXU4_SELML, D8S0C6_SELML, D8S1B0_SELML, D8S263_SELML, D8S501_SELML, D8S7F1_SELML, ABI5D-1, D8S8T2_SELML, D8S9K7_SELML, D8SB13_SELML, D8SC55_SELML, D8SCH0_SELML, D8SF56_SELML, D8SGP8_SELML, D8SNI4_SELML, D8SQ41_SELML, D8SRR4_SELML, D8SVB9_SELML, D8SZ72_SELML, D8T166_SELML, D8T284_SELML, D8T285_SELML, D8T7M6_SELML, D8T862_SELML, D8T863_SELML, D8TAT3_SELML, D8TBU0_SELML, D8TD96_SELML
Mixed, incl. Box C/D snoRNP assembly, and Ecd family: D8QSM4_SELML, D8R143_SELML, D8R238_SELML, D8R3B0_SELML, D8R4D8_SELML, D8RGE6_SELML, D8RHG1_SELML, D8RKC2_SELML, D8RKN3_SELML, D8RM29_SELML, D8RM44_SELML, D8S1B0_SELML, D8S501_SELML, D8S7F1_SELML, D8S8T2_SELML, D8SC55_SELML, D8SCH0_SELML, D8SGP8_SELML, D8SQ41_SELML, D8SZ72_SELML, D8T166_SELML, D8T284_SELML, D8T285_SELML, D8T7M6_SELML, D8T862_SELML, D8T863_SELML, D8TBU0_SELML, D8TD96_SELML
Mixed, incl. Box C/D snoRNP assembly, and Ecd family: D8R143_SELML, D8R238_SELML, D8R4D8_SELML, D8RGE6_SELML, D8RHG1_SELML, D8RKC2_SELML, D8RKN3_SELML, D8RM29_SELML, D8RM44_SELML, D8S1B0_SELML, D8S501_SELML, D8S8T2_SELML, D8SCH0_SELML, D8SGP8_SELML, D8SQ41_SELML, D8T284_SELML, D8T7M6_SELML, D8T862_SELML, D8T863_SELML, D8TBU0_SELML, D8TD96_SELML
Box C/D snoRNP assembly, and PIH1, N-terminal: D8R143_SELML, D8R238_SELML, D8R4D8_SELML, D8RGE6_SELML, D8RHG1_SELML, D8RKC2_SELML, D8RKN3_SELML, D8S1B0_SELML, D8S501_SELML, D8T7M6_SELML, D8T863_SELML
PIH1, N-terminal, and Prefoldin subunit: D8R143_SELML, D8R238_SELML, D8RGE6_SELML, D8RHG1_SELML, D8S1B0_SELML, D8S501_SELML
Box C/D snoRNP assembly: D8R4D8_SELML, D8RKC2_SELML, D8RKN3_SELML, D8T7M6_SELML, D8T863_SELML
AAR2 protein, and E2F-associated phosphoprotein: D8RM44_SELML, D8S8T2_SELML, D8SCH0_SELML, D8SGP8_SELML, D8SQ41_SELML, D8TBU0_SELML
tRNA N(3)-methylcytidine methyltransferase METTL2/6/8-like, and SHQ1 protein: D8QSM4_SELML, D8R3B0_SELML, D8S7F1_SELML, D8SC55_SELML, D8T285_SELML
GPN-loop GTPase, and Zinc finger, C3HC-like: D8QY90_SELML, D8RAH0_SELML, D8RBT4_SELML, D8RTX8_SELML, D8RVG1_SELML, D8RXU4_SELML, D8S0C6_SELML, D8S263_SELML, ABI5D-1, D8S9K7_SELML, D8SB13_SELML, D8SF56_SELML, D8SNI4_SELML, D8SRR4_SELML, D8SVB9_SELML, D8TAT3_SELML
GPN-loop GTPase, and Zinc finger, C3HC-like: D8QY90_SELML, D8RAH0_SELML, D8RBT4_SELML, D8RTX8_SELML, D8RXU4_SELML, D8S9K7_SELML, D8SF56_SELML, D8SNI4_SELML, D8SVB9_SELML, D8TAT3_SELML
GPN-loop GTPase: D8RAH0_SELML, D8RBT4_SELML, D8RXU4_SELML, D8SNI4_SELML, D8SVB9_SELML
Kelch, and F-box protein AUF1-like: D8QT71_SELML, D8QWV3_SELML, D8QY65_SELML, D8QYI8_SELML, D8R2F5_SELML, D8R2J5_SELML, D8R6R5_SELML, D8R6U5_SELML, D8R8J8_SELML, D8RCE8_SELML, D8RD73_SELML, D8RFY7_SELML, D8RG60_SELML, D8RKZ0_SELML, D8RLJ3_SELML, D8RN10_SELML, D8RQE7_SELML, D8RRC8_SELML, D8RTR8_SELML, D8RU58_SELML, D8RUX4_SELML, D8RX94_SELML, D8RZC8_SELML, D8S1Q4_SELML, D8S251_SELML, D8S474_SELML, D8S9K1_SELML, D8SBP9_SELML, D8SC21_SELML, D8SEV1_SELML, D8SHT4_SELML, D8SN27_SELML, D8SNH8_SELML, D8SPK9_SELML, D8SRI8_SELML, D8ST43_SELML, D8STL3_SELML, D8STR3_SELML, D8SV93_SELML, D8SX93_SELML, D8T1A3_SELML, D8T575_SELML, D8T5E4_SELML, D8T7I6_SELML, D8T996_SELML, D8TBK1_SELML
Preribosome, large subunit precursor, and GTP-binding protein, orthogonal bundle domain superfamily: D8QMN6_SELML, D8QP31_SELML, D8QPV8_SELML, D8QQ94_SELML, D8QR22_SELML, D8QU59_SELML, D8QUA7_SELML, D8QUA9_SELML, D8QUB2_SELML, D8QUP7_SELML, D8QUU2_SELML, D8QUW5_SELML, D8QXM2_SELML, D8QYP5_SELML, D8R2K0_SELML, D8R3P0_SELML, D8R4W0_SELML, D8R7W3_SELML, D8R8N6_SELML, D8R8Z2_SELML, D8RBR4_SELML, D8RE37_SELML, D8RKR3_SELML, D8RNH3_SELML, D8RNZ2_SELML, D8RXW8_SELML, D8RZA4_SELML, D8RZA7_SELML, D8RZE5_SELML, D8S0F4_SELML, D8S0Z4_SELML, D8S3D6_SELML, D8S3E5_SELML, D8S433_SELML, D8S5W3_SELML, D8S7U9_SELML, D8SB43_SELML, D8SBM2_SELML, D8SC39_SELML, D8SHK1_SELML, D8SID1_SELML, D8SIZ5_SELML, D8SJT3_SELML, D8SKL6_SELML, D8SLZ5_SELML, D8SMX5_SELML, D8ST48_SELML, D8STZ4_SELML, D8SU79_SELML, D8SX56_SELML, D8SX75_SELML, D8T081_SELML, D8T1F2_SELML, D8T5U9_SELML, D8T657_SELML, D8T6F6_SELML, D8T6U0_SELML, D8T6V6_SELML, D8T7J6_SELML, D8TEM9_SELML
Kelch: D8QT71_SELML, D8QYI8_SELML, D8R2F5_SELML, D8R2J5_SELML, D8RD73_SELML, D8RFY7_SELML, D8RG60_SELML, D8RLJ3_SELML, D8RN10_SELML, D8RQE7_SELML, D8RRC8_SELML, D8RU58_SELML, D8RX94_SELML, D8S1Q4_SELML, D8SBP9_SELML, D8SC21_SELML, D8SEV1_SELML, D8SHT4_SELML, D8SN27_SELML, D8SNH8_SELML, D8SPK9_SELML, D8SRI8_SELML, D8STL3_SELML, D8STR3_SELML, D8SX93_SELML, D8T1A3_SELML, D8T996_SELML
Kelch: D8QYI8_SELML, D8R2F5_SELML, D8R2J5_SELML, D8RLJ3_SELML, D8RN10_SELML, D8RQE7_SELML, D8RRC8_SELML, D8RU58_SELML, D8RX94_SELML, D8S1Q4_SELML, D8SBP9_SELML, D8SC21_SELML, D8SEV1_SELML, D8SHT4_SELML, D8SN27_SELML, D8SNH8_SELML, D8SPK9_SELML, D8SRI8_SELML, D8STR3_SELML, D8T1A3_SELML, D8T996_SELML
Kelch: D8QYI8_SELML, D8R2F5_SELML, D8RLJ3_SELML, D8RN10_SELML, D8RQE7_SELML, D8RRC8_SELML, D8RX94_SELML, D8SC21_SELML, D8SEV1_SELML, D8SHT4_SELML, D8SN27_SELML, D8SRI8_SELML, D8STR3_SELML, D8T1A3_SELML
Preribosome, large subunit precursor, and GTP-binding protein, orthogonal bundle domain superfamily: D8QMN6_SELML, D8QP31_SELML, D8QPV8_SELML, D8QQ94_SELML, D8QR22_SELML, D8QU59_SELML, D8QUA7_SELML, D8QUA9_SELML, D8QUB2_SELML, D8QUP7_SELML, D8QUU2_SELML, D8QUW5_SELML, D8QXM2_SELML, D8QYP5_SELML, D8R2K0_SELML, D8R3P0_SELML, D8R4W0_SELML, D8R7W3_SELML, D8R8N6_SELML, D8R8Z2_SELML, D8RBR4_SELML, D8RE37_SELML, D8RKR3_SELML, D8RNH3_SELML, D8RXW8_SELML, D8RZA7_SELML, D8RZE5_SELML, D8S0F4_SELML, D8S0Z4_SELML, D8S3D6_SELML, D8S3E5_SELML, D8S433_SELML, D8S5W3_SELML, D8S7U9_SELML, D8SB43_SELML, D8SBM2_SELML, D8SHK1_SELML, D8SID1_SELML, D8SIZ5_SELML, D8SKL6_SELML, D8SMX5_SELML, D8ST48_SELML, D8STZ4_SELML, D8SU79_SELML, D8SX56_SELML, D8SX75_SELML, D8T081_SELML, D8T1F2_SELML, D8T5U9_SELML, D8T657_SELML, D8T6U0_SELML, D8T6V6_SELML, D8T7J6_SELML, D8TEM9_SELML
Kelch: D8QYI8_SELML, D8R2F5_SELML, D8RRC8_SELML, D8SEV1_SELML, D8SHT4_SELML, D8SN27_SELML, D8SRI8_SELML, D8STR3_SELML
Mixed, incl. F-box/kelch-repeat protein KMD1-4, and DCD domain-containing protein NRP-like: D8RLJ3_SELML, D8RN10_SELML, D8RQE7_SELML, D8RX94_SELML, D8SC21_SELML, D8T1A3_SELML
Preribosome, large subunit precursor, and GTP-binding protein, orthogonal bundle domain superfamily: D8QMN6_SELML, D8QP31_SELML, D8QPV8_SELML, D8QQ94_SELML, D8QR22_SELML, D8QU59_SELML, D8QUA7_SELML, D8QUA9_SELML, D8QUB2_SELML, D8QUP7_SELML, D8QUU2_SELML, D8QUW5_SELML, D8QXM2_SELML, D8QYP5_SELML, D8R2K0_SELML, D8R3P0_SELML, D8R4W0_SELML, D8R7W3_SELML, D8R8N6_SELML, D8R8Z2_SELML, D8RBR4_SELML, D8RE37_SELML, D8RNH3_SELML, D8RZA7_SELML, D8RZE5_SELML, D8S0Z4_SELML, D8S3D6_SELML, D8S3E5_SELML, D8S433_SELML, D8S5W3_SELML, D8S7U9_SELML, D8SB43_SELML, D8SBM2_SELML, D8SHK1_SELML, D8SID1_SELML, D8SIZ5_SELML, D8SKL6_SELML, D8SMX5_SELML, D8ST48_SELML, D8STZ4_SELML, D8SU79_SELML, D8SX56_SELML, D8T081_SELML, D8T1F2_SELML, D8T5U9_SELML, D8T657_SELML, D8T6U0_SELML, D8T6V6_SELML, D8TEM9_SELML
Mixed, incl. F-box protein AUF1-like, and Phytolongin: D8QWV3_SELML, D8QY65_SELML, D8R8J8_SELML, D8RCE8_SELML, D8RKZ0_SELML, D8RTR8_SELML, D8RUX4_SELML, D8S251_SELML, D8S9K1_SELML, D8ST43_SELML, D8T575_SELML, D8T5E4_SELML, D8T7I6_SELML, D8TBK1_SELML
Mixed, incl. GPN-loop GTPase 3, and Phytolongin: D8R8J8_SELML, D8S9K1_SELML, D8ST43_SELML, D8T5E4_SELML, D8T7I6_SELML
Preribosome, large subunit precursor, and GTP-binding protein, orthogonal bundle domain superfamily: D8QMN6_SELML, D8QP31_SELML, D8QPV8_SELML, D8QQ94_SELML, D8QR22_SELML, D8QU59_SELML, D8QUA9_SELML, D8QUB2_SELML, D8QUP7_SELML, D8QUU2_SELML, D8QUW5_SELML, D8QXM2_SELML, D8QYP5_SELML, D8R2K0_SELML, D8R3P0_SELML, D8R4W0_SELML, D8R7W3_SELML, D8R8N6_SELML, D8R8Z2_SELML, D8RE37_SELML, D8RNH3_SELML, D8RZA7_SELML, D8RZE5_SELML, D8S0Z4_SELML, D8S3D6_SELML, D8S3E5_SELML, D8S433_SELML, D8S5W3_SELML, D8S7U9_SELML, D8SBM2_SELML, D8SHK1_SELML, D8SID1_SELML, D8SIZ5_SELML, D8SKL6_SELML, D8SMX5_SELML, D8ST48_SELML, D8STZ4_SELML, D8SU79_SELML, D8SX56_SELML, D8T1F2_SELML, D8T5U9_SELML, D8T657_SELML, D8T6U0_SELML, D8TEM9_SELML
F-box protein AUF1-like, and CSC1/OSCA1-like, 7TM region: D8RCE8_SELML, D8RKZ0_SELML, D8S251_SELML, D8T575_SELML, D8TBK1_SELML
Preribosome, large subunit precursor, and GTP-binding protein, orthogonal bundle domain superfamily: D8QP31_SELML, D8QPV8_SELML, D8QQ94_SELML, D8QR22_SELML, D8QU59_SELML, D8QUP7_SELML, D8QXM2_SELML, D8QYP5_SELML, D8R2K0_SELML, D8R3P0_SELML, D8R4W0_SELML, D8R7W3_SELML, D8R8N6_SELML, D8R8Z2_SELML, D8RE37_SELML, D8RNH3_SELML, D8RZA7_SELML, D8RZE5_SELML, D8S0Z4_SELML, D8S3D6_SELML, D8S3E5_SELML, D8S433_SELML, D8S5W3_SELML, D8S7U9_SELML, D8SBM2_SELML, D8SHK1_SELML, D8SID1_SELML, D8SIZ5_SELML, D8SKL6_SELML, D8SMX5_SELML, D8ST48_SELML, D8STZ4_SELML, D8SU79_SELML, D8SX56_SELML, D8T1F2_SELML, D8T5U9_SELML, D8T657_SELML, D8T6U0_SELML, D8TEM9_SELML
Preribosome, large subunit precursor, and Brix domain: D8QPV8_SELML, D8QQ94_SELML, D8QR22_SELML, D8QU59_SELML, D8QUP7_SELML, D8QXM2_SELML, D8R2K0_SELML, D8R3P0_SELML, D8R4W0_SELML, D8R8Z2_SELML, D8RE37_SELML, D8S3E5_SELML, D8S5W3_SELML, D8S7U9_SELML, D8SBM2_SELML, D8SIZ5_SELML, D8SX56_SELML, D8T657_SELML, D8TEM9_SELML
Mixed, incl. Cysteine peptidase, asparagine active site, and ADP/ATP carrier protein, eukaryotic type: D8QMM0_SELML, D8QPU3_SELML, D8QQ73_SELML, PEBP3-1, PEBP4-1, D8QW56_SELML, D8QWE5_SELML, D8QWE7_SELML, D8QWV0_SELML, D8QXE2_SELML, mBAC3, D8R0Z8_SELML, D8R100_SELML, D8R367_SELML, D8R7K4_SELML, D8R833_SELML, D8R8Q6_SELML, D8RB50_SELML, D8RGD7_SELML, D8RGK6_SELML, D8RJS9_SELML, D8RKF7_SELML, D8RKF8_SELML, D8RKY7_SELML, D8RMJ3_SELML, D8RNW0_SELML, D8RU75_SELML, D8RYV0_SELML, D8RYV3_SELML, D8RYV4_SELML, D8RYW4_SELML, D8S174_SELML, D8S179_SELML, D8S6L7_SELML, D8S7M2_SELML, D8SAR3_SELML, D8SAU3_SELML, D8SAU9_SELML, D8SAV1_SELML, D8SF73_SELML, D8SFX0_SELML, D8SKN3_SELML, D8SLM7_SELML, D8SMV8_SELML, PEBP1-2, D8SV20_SELML, D8SXE8_SELML, D8SYM2_SELML, D8SYR4_SELML, D8SYX9_SELML, D8T1Q6_SELML, D8T2H3_SELML, D8T3F3_SELML, D8T3H8_SELML, D8T3Z6_SELML, D8T949_SELML, D8TCW3_SELML, D8TCW4_SELML, D8TCW5_SELML
Mixed, incl. Cysteine peptidase, asparagine active site, and ADP/ATP carrier protein, eukaryotic type: D8QMM0_SELML, D8QPU3_SELML, D8QQ73_SELML, PEBP3-1, PEBP4-1, D8QW56_SELML, D8QWE5_SELML, D8QWE7_SELML, D8QWV0_SELML, D8QXE2_SELML, mBAC3, D8R0Z8_SELML, D8R100_SELML, D8R367_SELML, D8R7K4_SELML, D8R833_SELML, D8R8Q6_SELML, D8RB50_SELML, D8RGD7_SELML, D8RGK6_SELML, D8RKF7_SELML, D8RKF8_SELML, D8RKY7_SELML, D8RNW0_SELML, D8RU75_SELML, D8RYV0_SELML, D8RYV3_SELML, D8RYV4_SELML, D8S174_SELML, D8S179_SELML, D8S6L7_SELML, D8S7M2_SELML, D8SAR3_SELML, D8SAU3_SELML, D8SAU9_SELML, D8SAV1_SELML, D8SF73_SELML, D8SFX0_SELML, D8SKN3_SELML, D8SLM7_SELML, D8SMV8_SELML, PEBP1-2, D8SXE8_SELML, D8SYM2_SELML, D8SYR4_SELML, D8SYX9_SELML, D8T1Q6_SELML, D8T2H3_SELML, D8T3F3_SELML, D8T3Z6_SELML, D8T949_SELML, D8TCW3_SELML, D8TCW4_SELML, D8TCW5_SELML
Preribosome, large subunit precursor: D8QR22_SELML, D8QU59_SELML, D8QUP7_SELML, D8R2K0_SELML, D8R4W0_SELML, D8R8Z2_SELML, D8RE37_SELML, D8S5W3_SELML, D8SBM2_SELML, D8T657_SELML, D8TEM9_SELML
Mixed, incl. Cysteine peptidase, asparagine active site, and ADP/ATP carrier protein, eukaryotic type: D8QMM0_SELML, D8QPU3_SELML, D8QQ73_SELML, PEBP4-1, D8QW56_SELML, D8QWE5_SELML, D8QWV0_SELML, D8QXE2_SELML, mBAC3, D8R0Z8_SELML, D8R100_SELML, D8R367_SELML, D8R7K4_SELML, D8R833_SELML, D8R8Q6_SELML, D8RB50_SELML, D8RGD7_SELML, D8RGK6_SELML, D8RKF7_SELML, D8RKF8_SELML, D8RKY7_SELML, D8RNW0_SELML, D8RYV3_SELML, D8RYV4_SELML, D8S174_SELML, D8S179_SELML, D8S6L7_SELML, D8S7M2_SELML, D8SAR3_SELML, D8SAU3_SELML, D8SAU9_SELML, D8SAV1_SELML, D8SF73_SELML, D8SFX0_SELML, D8SKN3_SELML, D8SMV8_SELML, PEBP1-2, D8SXE8_SELML, D8SYM2_SELML, D8SYR4_SELML, D8SYX9_SELML, D8T1Q6_SELML, D8T2H3_SELML, D8T3F3_SELML, D8T3Z6_SELML, D8T949_SELML, D8TCW3_SELML, D8TCW4_SELML, D8TCW5_SELML
Cysteine peptidase, asparagine active site, and ADP/ATP carrier protein, eukaryotic type: D8QMM0_SELML, D8QPU3_SELML, D8QQ73_SELML, D8QW56_SELML, D8QWV0_SELML, D8QXE2_SELML, mBAC3, D8R0Z8_SELML, D8R100_SELML, D8R367_SELML, D8R7K4_SELML, D8R833_SELML, D8R8Q6_SELML, D8RB50_SELML, D8RGD7_SELML, D8RGK6_SELML, D8RKF7_SELML, D8RKF8_SELML, D8RKY7_SELML, D8RNW0_SELML, D8RYV3_SELML, D8S174_SELML, D8S179_SELML, D8S6L7_SELML, D8S7M2_SELML, D8SAR3_SELML, D8SAU3_SELML, D8SAU9_SELML, D8SAV1_SELML, D8SF73_SELML, D8SFX0_SELML, D8SKN3_SELML, D8SXE8_SELML, D8SYM2_SELML, D8SYR4_SELML, D8SYX9_SELML, D8T1Q6_SELML, D8T2H3_SELML, D8T3F3_SELML, D8T3Z6_SELML, D8T949_SELML, D8TCW3_SELML, D8TCW4_SELML, D8TCW5_SELML
Cysteine peptidase, asparagine active site, and ADP/ATP carrier protein, eukaryotic type: D8QMM0_SELML, D8QPU3_SELML, D8QQ73_SELML, D8QW56_SELML, D8QWV0_SELML, D8QXE2_SELML, mBAC3, D8R0Z8_SELML, D8R100_SELML, D8R367_SELML, D8R7K4_SELML, D8R8Q6_SELML, D8RB50_SELML, D8RGD7_SELML, D8RGK6_SELML, D8RKF7_SELML, D8RKF8_SELML, D8RKY7_SELML, D8RNW0_SELML, D8S174_SELML, D8S179_SELML, D8S6L7_SELML, D8S7M2_SELML, D8SAR3_SELML, D8SAU3_SELML, D8SAU9_SELML, D8SAV1_SELML, D8SF73_SELML, D8SFX0_SELML, D8SKN3_SELML, D8SXE8_SELML, D8SYM2_SELML, D8SYR4_SELML, D8SYX9_SELML, D8T1Q6_SELML, D8T2H3_SELML, D8T3F3_SELML, D8T949_SELML, D8TCW4_SELML
Cysteine peptidase, asparagine active site, and ADP/ATP carrier protein, eukaryotic type: D8QMM0_SELML, D8QPU3_SELML, D8QQ73_SELML, D8QW56_SELML, D8QXE2_SELML, mBAC3, D8R0Z8_SELML, D8R100_SELML, D8R367_SELML, D8R7K4_SELML, D8R8Q6_SELML, D8RB50_SELML, D8RGD7_SELML, D8RGK6_SELML, D8RKF7_SELML, D8RKF8_SELML, D8RNW0_SELML, D8S174_SELML, D8S179_SELML, D8S6L7_SELML, D8SAR3_SELML, D8SAU3_SELML, D8SAU9_SELML, D8SAV1_SELML, D8SFX0_SELML, D8SKN3_SELML, D8SXE8_SELML, D8SYR4_SELML, D8SYX9_SELML, D8T1Q6_SELML, D8T2H3_SELML, D8T3F3_SELML, D8T949_SELML, D8TCW4_SELML
Cathepsin propeptide inhibitor domain (I29), and ADP/ATP carrier protein, eukaryotic type: D8QMM0_SELML, D8QPU3_SELML, D8QQ73_SELML, D8QW56_SELML, D8QXE2_SELML, mBAC3, D8R0Z8_SELML, D8R100_SELML, D8R367_SELML, D8R7K4_SELML, D8R8Q6_SELML, D8RB50_SELML, D8RKF7_SELML, D8RKF8_SELML, D8RNW0_SELML, D8S174_SELML, D8S179_SELML, D8S6L7_SELML, D8SAR3_SELML, D8SFX0_SELML, D8SKN3_SELML, D8SXE8_SELML, D8SYR4_SELML, D8T1Q6_SELML, D8T2H3_SELML, D8T3F3_SELML, D8T949_SELML, D8TCW4_SELML
Cysteine peptidase, asparagine active site, and ADP/ATP carrier protein, eukaryotic type: D8QMM0_SELML, D8QQ73_SELML, D8QW56_SELML, mBAC3, D8R0Z8_SELML, D8R100_SELML, D8R367_SELML, D8R7K4_SELML, D8R8Q6_SELML, D8RB50_SELML, D8RKF7_SELML, D8RNW0_SELML, D8S174_SELML, D8S179_SELML, D8SAR3_SELML, D8SFX0_SELML, D8SXE8_SELML, D8SYR4_SELML, D8T1Q6_SELML, D8T2H3_SELML, D8T3F3_SELML, D8T949_SELML, D8TCW4_SELML
Cysteine peptidase, asparagine active site, and Citrate transport: D8QMM0_SELML, D8QW56_SELML, mBAC3, D8R0Z8_SELML, D8R367_SELML, D8R7K4_SELML, D8RB50_SELML, D8RKF7_SELML, D8S179_SELML, D8SAR3_SELML, D8SFX0_SELML, D8SXE8_SELML, D8SYR4_SELML, D8T1Q6_SELML, D8T2H3_SELML, D8T3F3_SELML, D8TCW4_SELML
Cathepsin propeptide inhibitor domain (I29), and Citrate transport: D8QMM0_SELML, mBAC3, D8R0Z8_SELML, D8R7K4_SELML, D8RB50_SELML, D8S179_SELML, D8SXE8_SELML, D8T1Q6_SELML, D8T2H3_SELML, D8T3F3_SELML, D8TCW4_SELML
Citrate transport, and Cysteine peptidase, asparagine active site: mBAC3, D8R0Z8_SELML, D8R7K4_SELML, D8RB50_SELML, D8T3F3_SELML
